MapMan bin: RNA biosynthesis > transcriptional regulation > transcription factor (ARID)
Species: Selaginella moellendorffii
Database: MapMan bin assignment (PLAZA 5.0)
Identifier: 15.5.25
Parent bin: RNA biosynthesis > transcriptional regulation

Genes assigned to this bin (1):
- SMO196G0038
